Organism: Caenorhabditis elegans (part 2 of 4)

Inferred computationally, by protein orthology, from the curated human pathway; names of forms and residue numbers follow that pathway's proteins.

Steps, following the curated links (steps without a link are placed after those that make their inputs), 10 in all:

Reaction 7: Galactosylation of collagen propeptide hydroxylysines by procollagen galactosyltransferases 1, 2
Equation: UDP-Gal + COLGALT1,COLGALT2:Lysyl hydroxylated collagen propeptides → COLGALT1,COLGALT2:Galactosyl-hydroxylysyl collagen propeptides + UDP
Compartment: endoplasmic reticulum lumen
Catalyst: COLGALT1,COLGALT2:Lysyl hydroxylated collagen propeptides, procollagen galactosyltransferase activity (active unit: COLGALT1,COLGALT2) (EC 2.4.1.50)
Where:
  UDP-Gal = UDP-alpha-D-galactose(2-)
  COLGALT1,COLGALT2:Lysyl hydroxylated collagen propeptides = complex of Ghost homologue of Lysyl hydroxylated collagen propeptides, COLGALT1,COLGALT2
  COLGALT1,COLGALT2 = any of COLGALT1 (D2045.9), COLGALT2 (D2045.9)
  COLGALT1,COLGALT2:Galactosyl-hydroxylysyl collagen propeptides = complex of Ghost homologue of Galactosyl-hydroxylysyl collagen propeptides, COLGALT1,COLGALT2
Evidence (PubMed): 5101159, 404321, 20470363, 19075007, 10222355

Reaction 8: Secretion of transmembrane collagens
Equation: C-linked procollagen type XIII trimer [endoplasmic reticulum lumen] → Collagen type XIII [plasma membrane]
Where:
  C-linked procollagen type XIII trimer = complex of 3 Alpha-1(XIII) chains
  Alpha-1(XIII) chains = any of Homologues of 3x4Hyp-3Hyp-GalHyl-COL13A1, Homologues of 3x4Hyp-3Hyp-5Hyl-COL13A1, Homologues of 3x4Hyp-3Hyp-GlcGalHyl-COL13A1, Homologues of 3x4Hyp-3Hyp-COL13A1, Homologues of 3x4Hyp-GalHyl-COL13A1, Homologues of 3x4Hyp-5Hyl-COL13A1, Homologues of 3x4Hyp-GlcGalHyl-COL13A1, Homologues of 3x4Hyp-COL13A1, Homologues of GalHyl-COL13A1, Homologues of 5Hyl-COL13A1, Homologues of COL13A1, Homologues of GlcGalHyl-COL13A1
  Homologues of 3x4Hyp-3Hyp-GalHyl-COL13A1 = any of 3x4Hyp-3Hyp-GalHyl-COL13A1 (col-99), let-2 {3 x (2S,4R)-4-hydroxyproline, (2S,3S)-3-hydroxyproline, O5-galactosyl-L-hydroxylysine}, col-115(1-717) {3 x (2S,4R)-4-hydroxyproline, (2S,3S)-3-hydroxyproline, O5-galactosyl-L-hydroxylysine}
  3x4Hyp-3Hyp-GalHyl-COL13A1 (col-99): with 3 x (2S,4R)-4-hydroxyproline, (2S,3S)-3-hydroxyproline, O5-galactosyl-L-hydroxylysine
  Homologues of 3x4Hyp-3Hyp-5Hyl-COL13A1 = any of 3x4Hyp-3Hyp-5Hyl-COL13A1 (col-99), let-2 {3 x (2S,4R)-4-hydroxyproline, (2S,3S)-3-hydroxyproline, (2S,5R)-5-hydroxylysine}, col-115(1-717) {3 x (2S,4R)-4-hydroxyproline, (2S,3S)-3-hydroxyproline, (2S,5R)-5-hydroxylysine}
  3x4Hyp-3Hyp-5Hyl-COL13A1 (col-99): with 3 x (2S,4R)-4-hydroxyproline, (2S,3S)-3-hydroxyproline, (2S,5R)-5-hydroxylysine
  Homologues of 3x4Hyp-3Hyp-GlcGalHyl-COL13A1 = any of 3x4Hyp-3Hyp-GlcGalHyl-COL13A1 (col-99), let-2 {3 x (2S,4R)-4-hydroxyproline, (2S,3S)-3-hydroxyproline, O5-glucosylgalactosyl-L-hydroxylysine}, col-115(1-717) {3 x (2S,4R)-4-hydroxyproline, (2S,3S)-3-hydroxyproline, O5-glucosylgalactosyl-L-hydroxylysine}
  3x4Hyp-3Hyp-GlcGalHyl-COL13A1 (col-99): with 3 x (2S,4R)-4-hydroxyproline, (2S,3S)-3-hydroxyproline, O5-glucosylgalactosyl-L-hydroxylysine
  Homologues of 3x4Hyp-3Hyp-COL13A1 = any of 3x4Hyp-3Hyp-COL13A1 (col-99), let-2 {3 x (2S,4R)-4-hydroxyproline, (2S,3S)-3-hydroxyproline}, col-115(1-717) {3 x (2S,4R)-4-hydroxyproline, (2S,3S)-3-hydroxyproline}
  3x4Hyp-3Hyp-COL13A1 (col-99): with 3 x (2S,4R)-4-hydroxyproline, (2S,3S)-3-hydroxyproline
  Homologues of 3x4Hyp-GalHyl-COL13A1 = any of 3x4Hyp-GalHyl-COL13A1 (col-99), let-2 {3 x (2S,4R)-4-hydroxyproline, O5-galactosyl-L-hydroxylysine}, col-115(1-717) {3 x (2S,4R)-4-hydroxyproline, O5-galactosyl-L-hydroxylysine}
  3x4Hyp-GalHyl-COL13A1 (col-99): with 3 x (2S,4R)-4-hydroxyproline, O5-galactosyl-L-hydroxylysine
  Homologues of 3x4Hyp-5Hyl-COL13A1 = any of 3x4Hyp-5Hyl-COL13A1 (col-99), let-2 {3 x (2S,4R)-4-hydroxyproline, (2S,5R)-5-hydroxylysine}, col-115(1-717) {3 x (2S,4R)-4-hydroxyproline, (2S,5R)-5-hydroxylysine}
  3x4Hyp-5Hyl-COL13A1 (col-99): with 3 x (2S,4R)-4-hydroxyproline, (2S,5R)-5-hydroxylysine
  Homologues of 3x4Hyp-GlcGalHyl-COL13A1 = any of 3x4Hyp-GlcGalHyl-COL13A1 (col-99), let-2 {3 x (2S,4R)-4-hydroxyproline, O5-glucosylgalactosyl-L-hydroxylysine}, col-115(1-717) {3 x (2S,4R)-4-hydroxyproline, O5-glucosylgalactosyl-L-hydroxylysine}
  3x4Hyp-GlcGalHyl-COL13A1 (col-99): with 3 x (2S,4R)-4-hydroxyproline, O5-glucosylgalactosyl-L-hydroxylysine
  Homologues of 3x4Hyp-COL13A1 = any of 3x4Hyp-COL13A1 (col-99), let-2 {3 x (2S,4R)-4-hydroxyproline}, col-115(1-717) {3 x (2S,4R)-4-hydroxyproline}
  3x4Hyp-COL13A1 (col-99): with 3 x (2S,4R)-4-hydroxyproline
  Homologues of GalHyl-COL13A1 = any of GalHyl-COL13A1 (col-99), let-2 {O5-galactosyl-L-hydroxylysine}, col-115(1-717) {O5-galactosyl-L-hydroxylysine}
  GalHyl-COL13A1 (col-99): with O5-galactosyl-L-hydroxylysine
  Homologues of 5Hyl-COL13A1 = any of 5Hyl-COL13A1 (col-99), let-2 {(2S,5R)-5-hydroxylysine}, col-115(1-717) {(2S,5R)-5-hydroxylysine}
  5Hyl-COL13A1 (col-99): with (2S,5R)-5-hydroxylysine
  Homologues of COL13A1 = any of col-99(1-717), let-2, col-115(1-717)
  Homologues of GlcGalHyl-COL13A1 = any of GlcGalHyl-COL13A1 (col-99), let-2 {O5-glucosylgalactosyl-L-hydroxylysine}, col-115(1-717) {O5-glucosylgalactosyl-L-hydroxylysine}
  GlcGalHyl-COL13A1 (col-99): with O5-glucosylgalactosyl-L-hydroxylysine
  Collagen type XIII = complex of 3 Collagen alpha-1(XIII) chains
  Collagen alpha-1(XIII) chains = any of Homologues of 3x4Hyp-3Hyp-GalHyl-COL13A1, Homologues of 3x4Hyp-3Hyp-5Hyl-COL13A1, Homologues of 3x4Hyp-3Hyp-GlcGalHyl-COL13A1, Homologues of 3x4Hyp-3Hyp-COL13A1, Homologues of 3x4Hyp-GalHyl-COL13A1, Homologues of 3x4Hyp-5Hyl-COL13A1, Homologues of 3x4Hyp-GlcGalHyl-COL13A1, Homologues of 3x4Hyp-COL13A1, Homologues of GalHyl-COL13A1, Homologues of 5Hyl-COL13A1, Homologues of COL13A1, Homologues of GlcGalHyl-COL13A1
Evidence (PubMed): 19693541

Reaction 9: Procollagen lysyl hydroxylases convert collagen lysines to 5-hydroxylysines
Equation: 2OG [endoplasmic reticulum lumen] + O2 [endoplasmic reticulum lumen] + Lysyl hydroxylases:Lysyl hydroxylase procollagen substrates [endoplasmic reticulum membrane] → SUCCA [endoplasmic reticulum lumen] + Lysyl hydroxylases:Lysyl hydroxylated collagen propeptides [endoplasmic reticulum lumen] + CO2 [endoplasmic reticulum lumen]
Catalyst: Lysyl hydroxylases [endoplasmic reticulum membrane], procollagen-lysine 5-dioxygenase activity (EC 1.14.11.4)
Where:
  2OG = 2-oxoglutarate(2-)
  Lysyl hydroxylases:Lysyl hydroxylase procollagen substrates = complex of Ghost homologue of Lysyl hydroxylase procollagen substrates, Lysyl hydroxylases
  Lysyl hydroxylases = any of PLOD1:Fe2+ dimer, PLOD2:Fe2+ dimer, PLOD3:Fe2+ dimer
  PLOD1:Fe2+ dimer = complex of 2 Fe2+, 2 PLOD1 (let-268)
  PLOD2:Fe2+ dimer = complex of 2 PLOD2 (let-268), 2 Fe2+
  PLOD3:Fe2+ dimer = complex of 2 Fe2+, 2 PLOD3 (let-268)
  SUCCA = succinate(2-)
  Lysyl hydroxylases:Lysyl hydroxylated collagen propeptides = complex of Lysyl hydroxylases, Ghost homologue of Lysyl hydroxylated collagen propeptides
Evidence (PubMed): 10934207, 1577494, 15231023, 3931636, 11896059, 11310942, 8244992, 9054364, 9582318, 12029842, 12475640, 17516569, 6809411

Pathway: Collagen biosynthesis and modifying enzymes
Reactome R-CEL-1650814; GO: collagen fibril organization (GO:0030199)